MapMan bin: RNA processing > organelle machinery > pre-mRNA splicing > mitochondrial RNA splicing > group-II intron splicing > trans-splicing factor (OTP43)
Species: Calamus simplicifolius
Database: MapMan bin assignment (PLAZA 5.0)
Identifier: 16.11.4.2.1.6
Parent bin: RNA processing > organelle machinery > pre-mRNA splicing > mitochondrial RNA splicing > group-II intron splicing

Genes assigned to this bin (1):
- CALSI_Maker00010104
